Cutin, suberine and wax biosynthesis - Gordonia terrae
KEGG pathway gta00073
Organism: Gordonia terrae (Prokaryotes > Bacteria > Actinomycetota > Gordonia)
Derived from the reference map by orthology, which does not show that the pathway is active here.
Class: Metabolism > Lipid metabolism

[Reactions]
Long-chain acyl-CoA + Primary alcohol => Wax ester. Long-chain acyl-CoA + Long-chain alcohol <=> CoA + Wax ester (R13459, EC 2.3.1.75). Catalysed by wax synthase / diacylglycerol O-acyltransferase: BCM27_03310, BCM27_18470, BCM27_19885, BCM27_20165, BCM27_22375, BCM27_24080.
Long-chain acyl-CoA => Long-chain alcohol. Long-chain acyl-CoA + 2 NADPH + 2 H+ <=> Long-chain alcohol + 2 NADP+ + CoA (R10104, EC 1.2.1.84). Catalysed by alcohol-forming fatty acyl-CoA reductase: BCM27_09055.
